Alternate Carbon Metabolism in Clostridium cellulovorans 743B
Subsystem of EMBL GEMs Clostridium cellulovorans 743B, a genome-scale metabolic model of Clostridium cellulovorans 743B. It holds 88 reactions and 86 genes.
The model file names no subsystems; reactions are grouped by the subsystem or pathway that their identifiers have in BiGG, VMH, KEGG or MetaCyc, so a group may be only a fragment of its pathway.

1. S-Propane-1,2-diol facilitated transport (12PPDt)
   (S)-Propane-1,2-diol [extracellular space] ⇌ (S)-Propane-1,2-diol [cytosol]

2. Lacaldehyde reductase (S-propane-1,2-diol forming) (LCARS), EC 1.1.1.77
   H+ + L-Lactaldehyde + Nicotinamide adenine dinucleotide - reduced ⇌ (S)-Propane-1,2-diol + Nicotinamide adenine dinucleotide  (cytosol)
   Genes: WP_010077544.1

3. 5-dehydro-D-gluconate reductase (5DGLCNR), EC 1.1.1.69
   5-Dehydro-D-gluconate + H+ + Nicotinamide adenine dinucleotide phosphate - reduced ⇌ D-Gluconate + Nicotinamide adenine dinucleotide phosphate  (cytosol)
   Genes: WP_010076773.1

4. Gluconokinase (GNK), EC 2.7.1.12
   ATP + D-Gluconate → 6-Phospho-D-gluconate + ADP + H+  (cytosol)

5. Arbutin 6-phosphate glucohydrolase (AB6PGH), EC 3.2.1.86
   Arbutin 6-phosphate + H2O → D-Glucose 6-phosphate + Hydroquinone  (cytosol)
   Genes: WP_010076320.1 or WP_010076370.1

6. Phosphoglucomutase (PGMT), EC 5.4.2.5
   D-Glucose 1-phosphate ⇌ D-Glucose 6-phosphate  (cytosol)
   Genes: WP_010074726.1

7. N-Acetylneuraminate lyase (ACNML), EC 4.1.3.3
   N-Acetylneuraminate → N-Acetyl-D-mannosamine + Pyruvate  (cytosol)

8. N-acetyl-D-mannosamine kinase (AMANK), EC 2.7.1.60
   N-Acetyl-D-mannosamine + ATP → N-Acetyl-D-mannosamine 6-phosphate + ADP + H+  (cytosol)
   Genes: WP_010077373.1

9. N-acetylmannosamine 6-phosphate epimerase (AMANAPEr), EC 5.1.3.9
   N-Acetyl-D-mannosamine 6-phosphate ⇌ N-Acetyl-D-glucosamine 6-phosphate  (cytosol)

10. N-acetylglucosamine-6-phosphate deacetylase (AGDC), EC 3.5.1.25
   N-Acetyl-D-glucosamine 6-phosphate + H2O → Acetate + D-Glucosamine 6-phosphate  (cytosol)
   Genes: WP_010075732.1

11. Methylisocitrate lyase (MCITL2), EC 4.1.3.30
   Methylisocitrate ⇌ Pyruvate + Succinate  (cytosol)
   Genes: WP_010075171.1

12. Alcohol dehydrogenase (glycerol) (ALCD19), EC 1.1.1.72
   D-Glyceraldehyde + H+ + Nicotinamide adenine dinucleotide - reduced ⇌ Glycerol + Nicotinamide adenine dinucleotide  (cytosol)
   Genes: WP_010074213.1 or (WP_010076251.1 and WP_010077088.1)

13. Glycerol dehydrogenase (GLYCDx), EC 1.1.1.6
   Glycerol + Nicotinamide adenine dinucleotide → Dihydroxyacetone + H+ + Nicotinamide adenine dinucleotide - reduced  (cytosol)
   Genes: WP_010077046.1

14. Glycerol kinase (GLYK), EC 2.7.1.30
   ATP + Glycerol → ADP + Glycerol 3-phosphate + H+  (cytosol)
   Genes: WP_029169193.1

15. Glycerol-3-phosphate dehydrogenase (NADP) (G3PD2), EC 1.1.1.94
   Glycerol 3-phosphate + Nicotinamide adenine dinucleotide phosphate ⇌ Dihydroxyacetone phosphate + H+ + Nicotinamide adenine dinucleotide phosphate - reduced  (cytosol)
   Genes: WP_010073277.1

16. Alkaline phosphatase (ALKP), EC 3.1.3.2
   Dihydroxyacetone phosphate + H2O → Dihydroxyacetone + Phosphate  (cytosol)
   Genes: WP_010075463.1

17. L-fuculose 1-phosphate aldolase (FCLPA), EC 4.1.2.17
   L-Fuculose 1-phosphate ⇌ Dihydroxyacetone phosphate + L-Lactaldehyde  (cytosol)
   Genes: WP_010077546.1

18. Tagatose-bisphosphate aldolase (TGBPA), EC 4.1.2.40
   D-Tagatose 1,6-biphosphate ⇌ Dihydroxyacetone phosphate + Glyceraldehyde 3-phosphate  (cytosol)

19. Lactaldehyde dehydrogenase (LCADi), EC 1.2.1.22
   H2O + L-Lactaldehyde + Nicotinamide adenine dinucleotide → 2 H+ + L-Lactate + Nicotinamide adenine dinucleotide - reduced  (cytosol)

20. Glycerol-3-phosphatase (G3PT), EC 3.1.3.21
   Glycerol 3-phosphate + H2O → Glycerol + Phosphate  (cytosol)
   Genes: WP_010074785.1

21. Alcohol dehydrogenase (butanol) (ALCD4), EC 1.1.1, 1.1.1.-
   Nicotinamide adenine dinucleotide + Butanol ⇌ Butanal + H+ + Nicotinamide adenine dinucleotide - reduced  (cytosol)
   Genes: WP_010074213.1 or WP_013291751.1

22. Altronate hydrolase (ALTRH), EC 4.2.1.7
   D-Altronate → 2-Dehydro-3-deoxy-D-gluconate + H2O  (cytosol)
   Genes: WP_010076784.1

23. 2-dehydro-3-deoxygluconokinase (DDGLK), EC 2.7.1.45
   2-Dehydro-3-deoxy-D-gluconate + ATP → 2-Dehydro-3-deoxy-D-gluconate 6-phosphate + ADP + H+  (cytosol)
   Genes: WP_013291731.1

24. L-fucose isomerase (ARABDI), EC 5.3.1.3
   D Arabinose ⇌ D-Ribulose  (cytosol)
   Genes: WP_010077004.1 or WP_010077550.1

25. L-arabinose isomerase (ARAI), EC 5.3.1.4
   L-Arabinose ⇌ L-Ribulose  (cytosol)
   Genes: WP_010076132.1

26. L-ribulokinase (L-ribulose) (RBK_L1), EC 2.7.1.16
   ATP + L-Ribulose → ADP + H+ + L-Ribulose 5-phosphate  (cytosol)
   Genes: WP_010074033.1

27. L-ribulose-phosphate 4-epimerase (RBP4E), EC 5.1.3.4
   L-Ribulose 5-phosphate ⇌ D-Xylulose 5-phosphate  (cytosol)
   Genes: WP_010076131.1

28. 6-phospho-beta-glucosidase (BGLA1)
   H2O + 6pgg c → D-Glucose 6-phosphate + D-Glucose  (cytosol)
   Genes: WP_010076320.1 or WP_010076370.1

29. Xylose isomerase (XYLI2), EC 5.3.1.5
   D-Glucose ⇌ D-Fructose  (cytosol)
   Genes: WP_010074860.1

30. Hexokinase (D-fructose:ATP) (HEX7), EC 2.7.1.4
   ATP + D-Fructose → ADP + D-Fructose 6-phosphate + H+  (cytosol)
   Genes: WP_010074303.1

31. D-fructose 6-phosphate phosphatase (F6PP)
   D-Fructose 6-phosphate + H2O → D-Fructose + Phosphate  (cytosol)
   Genes: WP_010074785.1

32. Mannitol-1-phosphate 5-dehydrogenase (M1PD), EC 1.1.1.17
   D-Mannitol 1-phosphate + Nicotinamide adenine dinucleotide ⇌ D-Fructose 6-phosphate + H+ + Nicotinamide adenine dinucleotide - reduced  (cytosol)
   Genes: WP_010074426.1

33. Mannose-6-phosphate isomerase (MAN6PI), EC 5.3.1.8
   D-Mannose 6-phosphate ⇌ D-Fructose 6-phosphate  (cytosol)
   Genes: WP_010073264.1 or WP_010074443.1

34. 3,5-cyclic-nucleotide phosphodiesterase (CDGUNPD)
   H2O + Cyclic diguanosine monophosphate → H+ + 5-Phosphoguanylyl(3->5)guanosine  (cytosol)
   Genes: WP_010073881.1 or WP_010074372.1 or WP_010074941.1 or WP_010075242.1 or WP_010075510.1 or WP_010075552.1 or WP_010075661.1 or WP_010075726.1

35. Diacetylchitobiose-6-phosphate hydrolase (DC6PH)
   Diacetylchitobiose-6-phosphate + H2O → N-Acetyl-D-glucosamine + N-Acetyl-D-glucosamine 6-phosphate  (cytosol)
   Genes: WP_010076320.1

36. Deoxyribokinase (DRBK), EC 2.7.1.15
   ATP + Deoxyribose → 2-Deoxy-D-ribose 5-phosphate + ADP + H+  (cytosol)
   Genes: WP_010077529.1

37. Deoxyribose-phosphate aldolase (DRPA), EC 4.1.2.4
   2-Deoxy-D-ribose 5-phosphate → Acetaldehyde + Glyceraldehyde 3-phosphate  (cytosol)
   Genes: WP_010077299.1

38. Aldehyde dehydrogenase (acetaldehyde, NAD) (ALDD2x), EC 1.2.1.5
   Acetaldehyde + H2O + Nicotinamide adenine dinucleotide → Acetate + 2 H+ + Nicotinamide adenine dinucleotide - reduced  (cytosol)
   Genes: WP_010074820.1

39. Phosphopentomutase 2 (deoxyribose) (PPM2), EC 5.4.2.7
   2-Deoxy-D-ribose 1-phosphate ⇌ 2-Deoxy-D-ribose 5-phosphate  (cytosol)
   Genes: WP_010074329.1

40. L-fucose isomerase (FCI), EC 5.3.1.3
   L-Fucose ⇌ L-fuculose  (cytosol)
   Genes: WP_010077550.1

41. L-fuculokinase (FCLK), EC 2.7.1.51
   ATP + L-fuculose → ADP + L-Fuculose 1-phosphate + H+  (cytosol)

42. Beta-fructofuranosidase (FFSD), EC 3.2.1.26
   H2O + Sucrose 6-phosphate → D-Fructose + D-Glucose 6-phosphate  (cytosol)
   Genes: WP_081446468.1 or WP_081446480.1

43. Fructose-1-phosphate kinase (FRUK), EC 2.7.1.56
   ATP + D-Fructose 1-phosphate → ADP + D-Fructose 1,6-bisphosphate + H+  (cytosol)
   Genes: WP_010076714.1

44. A-galactosidase (melibiose) (GALS3), EC 3.2.1.22
   H2O + Melibiose → D-Galactose + D-Glucose  (cytosol)
   Genes: WP_010074890.1 or WP_010076471.1 or WP_010076676.1 or WP_010076690.1

45. Galactokinase (GALKr), EC 2.7.1.6
   ATP + D-Galactose ⇌ ADP + Alpha-D-Galactose 1-phosphate + H+  (cytosol)
   Genes: WP_010074101.1

46. UDPglucose--hexose-1-phosphate uridylyltransferase (UGLT), EC 2.7.7.12
   Alpha-D-Galactose 1-phosphate + UDPglucose ⇌ D-Glucose 1-phosphate + UDPgalactose  (cytosol)
   Genes: WP_010074753.1

47. Maltodextrin phosphorylase (maltopentaose) (MLTP1), EC 2.4.1.1
   Maltopentaose + Phosphate ⇌ D-Glucose 1-phosphate + Maltotetraose  (cytosol)
   Genes: WP_010074933.1

48. Maltodextrin phosphorylase (maltohexaose) (MLTP2), EC 2.4.1.1
   Maltohexaose + Phosphate ⇌ D-Glucose 1-phosphate + Maltopentaose  (cytosol)
   Genes: WP_010074933.1

49. Maltodextrin phosphorylase (maltoheptaose) (MLTP3), EC 2.4.1.1
   Maltoheptaose + Phosphate ⇌ D-Glucose 1-phosphate + Maltohexaose  (cytosol)
   Genes: WP_010074933.1

50. Amylomaltase (maltohexaose) (AMALT4), EC 2.4.1.25
   Maltose + Maltohexaose → D-Glucose + Maltoheptaose  (cytosol)
   Genes: WP_010074936.1

51. Maltodextrin glucosidase (maltoheptaose) (MLTG5), EC 3.2.1.20
   H2O + Maltoheptaose → D-Glucose + Maltohexaose  (cytosol)
   Genes: WP_010076471.1

52. Maltodextrin glucosidase (maltohexaose) (MLTG4), EC 3.2.1.20
   H2O + Maltohexaose → D-Glucose + Maltopentaose  (cytosol)
   Genes: WP_010076471.1

53. Amylomaltase (maltopentaose) (AMALT3), EC 2.4.1.25
   Maltose + Maltopentaose → D-Glucose + Maltohexaose  (cytosol)
   Genes: WP_010074936.1

54. Maltodextrin glucosidase (maltopentaose) (MLTG3), EC 3.2.1.74
   H2O + Maltopentaose → D-Glucose + Maltotetraose  (cytosol)
   Genes: WP_010076471.1

55. Amylomaltase (maltotetraose) (AMALT2), EC 2.4.1.25
   Maltose + Maltotetraose → D-Glucose + Maltopentaose  (cytosol)
   Genes: WP_010074936.1

56. Maltodextrin glucosidase (maltotetraose) (MLTG2)
   H2O + Maltotetraose → D-Glucose + Maltotriose  (cytosol)
   Genes: WP_010074095.1 or WP_010076471.1

57. Amylomaltase (maltotriose) (AMALT1), EC 2.4.1.25
   Maltose + Maltotriose → D-Glucose + Maltotetraose  (cytosol)
   Genes: WP_010074936.1

58. Maltodextrin glucosidase (maltotriose) (MLTG1), EC 3.2.1.20
   H2O + Maltotriose → D-Glucose + Maltose  (cytosol)
   Genes: WP_010074095.1 or WP_010076471.1

59. Maltose trehalose isomerase (MTI), EC 5.4.99.16
   Trehalose ⇌ Maltose  (cytosol)
   Genes: WP_010074292.1

60. UDPglucose 4-epimerase (UDPG4E), EC 5.1.3.2
   UDPglucose ⇌ UDPgalactose  (cytosol)
   Genes: WP_010074100.1 or WP_010074441.1 or WP_010076492.1 or WP_010077067.1 or WP_010077068.1

61. Glucuronate isomerase (D-glucuronate) (GUI1), EC 5.3.1.12
   D-Glucuronate ⇌ D-Fructuronate  (cytosol)
   Genes: WP_010076785.1

62. Glucuronate isomerase (D-galacturonate) (GUI2), EC 5.3.1.12
   D-Galacturonate ⇌ D-Tagaturonate  (cytosol)
   Genes: WP_010076785.1

63. Tagaturonate reductase (TAGURr), EC 1.1.1.58
   D-Altronate + Nicotinamide adenine dinucleotide ⇌ H+ + Nicotinamide adenine dinucleotide - reduced + D-Tagaturonate  (cytosol)
   Genes: WP_010076783.1

64. 3-hydroxyadipyl-CoA dehydrogenase (NAD+) (HADPCOADH3), EC 1.1.1.35
   (3S)-3-Hydroxyadipyl-CoA + Nicotinamide adenine dinucleotide ⇌ H+ + Nicotinamide adenine dinucleotide - reduced + 3-Oxoadipyl-CoA  (cytosol)
   Genes: WP_010074030.1

65. Hydroxypyruvate reductase (NADH) (HPYRRx), EC 1.1.1.81
   H+ + Hydroxypyruvate + Nicotinamide adenine dinucleotide - reduced → (R)-Glycerate + Nicotinamide adenine dinucleotide  (cytosol)
   Genes: WP_013291604.1

66. Ketoinositol reductase (INOSR)
   Myo-Inositol + Nicotinamide adenine dinucleotide phosphate ⇌ H+ + Nicotinamide adenine dinucleotide phosphate - reduced + 2-Inosose  (cytosol)
   Genes: WP_010074792.1

67. B-galactosidase (LACZ), EC 3.2.1.23
   H2O + Lactose → D-Galactose + D-Glucose  (cytosol)
   Genes: WP_010074094.1 or WP_010075461.1 or WP_010076344.1 or WP_010077016.1

68. B-galactosidase (LACZpp), EC 3.2.1.23
   H2O + Lactose → D-Galactose + D-Glucose  (periplasm)
   Genes: WP_010076344.1

69. 2-Oxobutanoate formate lyase (OBTFL), EC 2.3.1.54
   2-Oxobutanoate + Coenzyme A → Formate + Propanoyl-CoA  (cytosol)
   Genes: WP_010077232.1 or (WP_010076213.1 and WP_010076214.1) or (WP_010077232.1 and WP_013291696.1)

70. 2-methylcitrate synthase (MCITS), EC 2.3.3.5
   H2O + Oxaloacetate + Propanoyl-CoA → 2-Methylcitrate + Coenzyme A + H+  (cytosol)
   Genes: WP_010073696.1

71. Pyruvate synthase (POR3b)
   2-Oxobutanoate + Coenzyme A + Ferredoxin (oxidized form 4:2) ⇌ CO2 + H+ + Propanoyl-CoA + Ferredoxin (reduced form 4:2)  (cytosol)

72. Phosphate acetyltransferase (PTA2), EC 2.3.1.8
   Phosphate + Propanoyl-CoA → Coenzyme A + Propanoyl phosphate  (cytosol)
   Genes: WP_010077149.1

73. Propionate kinase (PPAKr), EC 2.7.2.15
   ADP + Propanoyl phosphate ⇌ ATP + Propionate (n-C3:0)  (cytosol)
   Genes: WP_010077148.1

74. Acetate-CoA ligase (ADP-forming) (ACCOAL), EC 6.2.1.13
   ATP + Coenzyme A + Propionate (n-C3:0) → ADP + Phosphate + Propanoyl-CoA  (cytosol)

75. Phenylacetate-CoA ligase (PACCOAL), EC 6.2.1.30
   ATP + Coenzyme A + Phenylacetic acid → AMP + Phenylacetyl-CoA + Diphosphate  (cytosol)
   Genes: WP_010074179.1

76. Phosphofructokinase (PFK_2), EC 2.7.1.56
   ATP + D-Tagatose 6-phosphate → ADP + H+ + D-Tagatose 1,6-biphosphate  (cytosol)
   Genes: WP_010075066.1 or WP_010077442.1

77. Phosphoglycolate phosphatase (PGLYCP), EC 3.1.3.18
   2-Phosphoglycolate + H2O → Glycolate + Phosphate  (cytosol)
   Genes: WP_010073825.1 or WP_010074486.1 or WP_010076308.1 or WP_010076509.1

78. Phosphomannomutase (PMANM), EC 5.4.2.8
   D-Mannose 1-phosphate ⇌ D-Mannose 6-phosphate  (cytosol)
   Genes: WP_010075111.1 or WP_010076918.1

79. Mannose 6-phosphate phosphatase (MN6PP)
   H2O + D-Mannose 6-phosphate → D-Mannose + Phosphate  (cytosol)
   Genes: WP_010074785.1

80. Hexokinase (D-mannose:ATP) (HEX4), EC 2.7.1.7
   ATP + D-Mannose → ADP + H+ + D-Mannose 6-phosphate  (cytosol)

81. Phosphopentomutase (PPM), EC 5.4.2, 5.4.2.2, 5.4.2.7
   Alpha-D-Ribose 1-phosphate ⇌ Alpha-D-Ribose 5-phosphate  (cytosol)
   Genes: WP_010074329.1

82. Ribose 5-phosphate phosphatase (R5PP)
   H2O + Alpha-D-Ribose 5-phosphate → Phosphate + D-Ribose  (cytosol)
   Genes: WP_010074785.1

83. Ribokinase (RBK), EC 2.7.1.15
   ATP + D-Ribose → ADP + H+ + Alpha-D-Ribose 5-phosphate  (cytosol)
   Genes: WP_010077529.1

84. Sucrose hydrolyzing enzyme (SUCR), EC 3.2.1.48
   H2O + Sucrose → D-Fructose + D-Glucose  (cytosol)
   Genes: WP_081446468.1 or WP_081446480.1

85. Xylose isomerase (XYLI1), EC 5.3.1.5
   D-Xylose ⇌ D-Xylulose  (cytosol)
   Genes: WP_010074860.1

86. Xylulokinase (XYLK), EC 2.7.1.17
   ATP + D-Xylulose → ADP + H+ + D-Xylulose 5-phosphate  (cytosol)
   Genes: WP_010074858.1

87. L-xylulokinase (XYLK2), EC 2.7.1.53
   ATP + L-Xylulose → ADP + H+ + L-Xylulose 5-phosphate  (cytosol)

88. L-xylulose 5-phosphate 3-epimerase (X5PL3E), EC 5.1.3.22
   L-Xylulose 5-phosphate → L-Ribulose 5-phosphate  (cytosol)
   Genes: WP_010076131.1

Genes: WP_010076773.1, WP_010076320.1, WP_010076370.1, WP_010075732.1, WP_010074213.1, WP_010076251.1, WP_010077088.1, WP_013291751.1, WP_010074820.1, WP_010075463.1, WP_010076784.1, WP_010074936.1, WP_010077373.1, WP_010077004.1, WP_010077550.1, WP_010076132.1, WP_010073881.1, WP_010074372.1, WP_010074941.1, WP_010075242.1, WP_010075510.1, WP_010075552.1, WP_010075661.1, WP_010075726.1, WP_013291731.1, WP_010077529.1, WP_010077299.1, WP_010074785.1, WP_010077546.1, WP_081446468.1, WP_081446480.1, WP_010076714.1, WP_010073277.1, WP_010074101.1, WP_010074890.1, WP_010076471.1, WP_010076676.1, WP_010076690.1, WP_010077046.1, WP_029169193.1, WP_010076785.1, WP_010074030.1, WP_010074303.1, WP_013291604.1, WP_010074792.1, WP_010074094.1, WP_010075461.1, WP_010076344.1, WP_010077016.1, WP_010077544.1, WP_010074426.1, WP_010073264.1, WP_010074443.1, WP_010075171.1, WP_010073696.1, WP_010074095.1, WP_010074933.1, WP_010074292.1, WP_010077232.1, WP_010076213.1, WP_010076214.1, WP_013291696.1, WP_010074179.1, WP_010075066.1, WP_010077442.1, WP_010073825.1, WP_010074486.1, WP_010076308.1, WP_010076509.1, WP_010074726.1, WP_010075111.1, WP_010076918.1, WP_010077148.1, WP_010074329.1, WP_010077149.1, WP_010074033.1, WP_010076131.1, WP_010076783.1, WP_010074100.1, WP_010074441.1, WP_010076492.1, WP_010077067.1, WP_010077068.1, WP_010074753.1, WP_010074860.1, WP_010074858.1